EMBL GEMs Aestuariimicrobium kwangyangense DSM 21549: Transport, extracellular
Organism: Aestuariimicrobium kwangyangense DSM 21549
28 reactions and 15 genes.
The model file names no subsystems; reactions are grouped by the subsystem or pathway that their identifiers have in BiGG, VMH, KEGG or MetaCyc, so a group may be only a fragment of its pathway.

reaction | equation | compartment | EC | gene rule | PMID
4 aminobutyrate reversible transport in via proton symport | 4-Aminobutanoate [extracellular space] + H+ [extracellular space] <-> 4-Aminobutanoate [cytosol] + H+ [cytosol] | several | - | - | -
Acetaldehyde reversible transport | Acetaldehyde [extracellular space] <-> Acetaldehyde [cytosol] | several | - | none (spontaneous) | -
Adenine transport in via proton symport | Adenine [extracellular space] + H+ [extracellular space] -> Adenine [cytosol] + H+ [cytosol] | several | - | WP_084707639.1 | -
D arabinose reversible transport | D Arabinose [extracellular space] <-> D Arabinose [cytosol] | several | - | - | -
Benzoate transport (diffusion) | Benzoate [extracellular space] <-> Benzoate [cytosol] | several | - | none (spontaneous) | -
Choline transport via proton symport | Choline [extracellular space] + H+ [extracellular space] <-> Choline [cytosol] + H+ [cytosol] | several | - | - | -
CO2 transporter via diffusion | CO2 [extracellular space] <-> CO2 [cytosol] | several | - | none (spontaneous) | -
Deoxyribose transport via ABC system | ATP [cytosol] + H2O [cytosol] + Deoxyribose [extracellular space] -> ADP [cytosol] + H+ [cytosol] + Phosphate [cytosol] + Deoxyribose [cytosol] | several | - | - | -
Ethanolamine transport via diffusion  extracellular | Ethanolamine [extracellular space] <-> Ethanolamine [cytosol] | several | - | - | -
Formate transport via diffusion | Formate [extracellular space] <-> Formate [cytosol] | several | - | - | -
Glyceraldehyde facilitated diffusion | D-Glyceraldehyde [extracellular space] <-> D-Glyceraldehyde [cytosol] | several | - | WP_084707654.1 | -
Glycerol transport via channel | Glycerol [cytosol] <-> Glycerol [extracellular space] | several | - | WP_084707654.1 | -
Guanine reversible transport via proton symport | Guanine [extracellular space] + H+ [extracellular space] -> Guanine [cytosol] + H+ [cytosol] | several | - | WP_026377751.1 or WP_084707639.1 | -
H2O transport via diffusion | H2O [extracellular space] <-> H2O [cytosol] | several | - | none (spontaneous) | -
H2St | Hydrogen sulfide [extracellular space] <-> Hydrogen sulfide [cytosol] | several | - | none (spontaneous) | -
Hypoxanthine reversible transport via proton symport | H+ [extracellular space] + Hypoxanthine [extracellular space] -> H+ [cytosol] + Hypoxanthine [cytosol] | several | - | WP_026377751.1 | -
Lactose transport via proton symport | H+ [extracellular space] + Lactose [extracellular space] <-> H+ [cytosol] + Lactose [cytosol] | several | - | - | -
Sodium proton antiporter  HNA is 11 | Sodium [cytosol] + H+ [extracellular space] -> H+ [cytosol] + Sodium [extracellular space] | several | - | WP_022908770.1 or WP_022908771.1 or WP_022908772.1 or WP_022908775.1 or WP_022909052.1 or WP_022909219.1 or WP_026377730.1 | -
Ammonia reversible transport | Ammonium [extracellular space] <-> Ammonium [cytosol] | several | - | WP_022911208.1 (can also be spontaneous) | -
NMN permease | NMN [extracellular space] -> NMN [cytosol] | several | - | WP_022909907.1 | -
O2 transport  diffusion | O2 [extracellular space] <-> O2 [cytosol] | several | - | none (spontaneous) | -
Pantothenate reversible transport via proton symport | H+ [extracellular space] + (R)-Pantothenate [extracellular space] <-> H+ [cytosol] + (R)-Pantothenate [cytosol] | several | - | WP_022910774.1 | -
L proline reversible transport via proton symport | H+ [extracellular space] + L-Proline [extracellular space] <-> H+ [cytosol] + L-Proline [cytosol] | several | - | WP_022908932.1 | -
Pyridoxine transport via diffusion | Pyridoxine [extracellular space] <-> Pyridoxine [cytosol] | several | - | - | -
Spermidine transport out via proton antiport | Spermidine [cytosol] + H+ [extracellular space] -> H+ [cytosol] + Spermidine [extracellular space] | several | - | WP_022909030.1 | -
L sorbose reversible transport | L Sorbose [extracellular space] <-> L Sorbose [cytosol] | several | - | - | -
Urea transport via facilitate diffusion | Urea [extracellular space] <-> Urea [cytosol] | several | - | WP_084707654.1 | -
Xanthine reversible transport | Xanthine [extracellular space] <-> Xanthine [cytosol] | several | - | - | -